Fatty acid and lipid metabolism

Organism: Triticum turgidum
Source: Plant Reactome R-TTU-3906998; GO: lipid metabolic process (GO:0006629)

Inferred computationally, by protein orthology, from the curated rice pathway; names of forms and residue numbers follow that pathway's proteins.

Part of: Metabolism and regulation
Sub-pathways:
- Choline biosynthesis I (followed by: Choline biosynthesis III)
- Choline biosynthesis III
- Acyl-CoA synthetase pathway
- Cholesterol biosynthesis I
- Cholesterol biosynthesis II (via 24,25-dihydrolanosterol)
- Cholesterol biosynthesis III (via desmosterol)
- Glycolipid desaturation
- Lipid-A-precursor biosynthesis
- Cardiolipin biosynthesis
- Phospholipid biosynthesis I
- Sphingolipid metabolism

Genes (sub-pathways included) (87): TRITD0Uv1G036450, TRITD1Av1G004050, TRITD1Av1G110230, TRITD1Av1G128090, TRITD1Av1G190410, TRITD1Av1G203800, TRITD1Av1G206570, TRITD1Av1G216260, TRITD1Bv1G108420, TRITD1Bv1G123490, TRITD1Bv1G199150, TRITD1Bv1G202230, TRITD1Bv1G206070, TRITD2Av1G019870, TRITD2Av1G047470, TRITD2Av1G085490, TRITD2Av1G222110, TRITD2Bv1G026770, TRITD2Bv1G060830, TRITD2Bv1G091010, TRITD2Bv1G184220, TRITD3Av1G022680, TRITD3Av1G024570, TRITD3Av1G188560, TRITD3Av1G191050, TRITD3Av1G201320, TRITD3Av1G203160, TRITD3Av1G203570, TRITD3Av1G250600, TRITD3Av1G274570, TRITD3Av1G277820, TRITD3Av1G277920, TRITD3Av1G278210, TRITD3Av1G281820, TRITD3Bv1G026510, TRITD3Bv1G028330, TRITD3Bv1G171670, TRITD3Bv1G173600, TRITD3Bv1G178930, TRITD3Bv1G183170, TRITD3Bv1G183780, TRITD3Bv1G242450, TRITD3Bv1G270160, TRITD3Bv1G274220, TRITD3Bv1G274280, TRITD3Bv1G277280, TRITD4Av1G039870, TRITD4Av1G052790, TRITD4Av1G141470, TRITD4Av1G237330, TRITD4Bv1G059170, TRITD4Bv1G060870, TRITD4Bv1G120290, TRITD4Bv1G123970, TRITD4Bv1G130850, TRITD4Bv1G202200, TRITD5Av1G057910, TRITD5Av1G087500, TRITD5Av1G114350, TRITD5Av1G115450, TRITD5Av1G126000, TRITD5Av1G187400, TRITD5Av1G224400, TRITD5Av1G253520, TRITD5Bv1G051590, TRITD5Bv1G069730, TRITD5Bv1G097280, TRITD5Bv1G104090, TRITD5Bv1G177210, TRITD5Bv1G224050, TRITD6Av1G017800, TRITD6Av1G059910, TRITD6Av1G155930, TRITD6Av1G171170, TRITD6Av1G175860, TRITD6Av1G175880, TRITD6Av1G176380, TRITD6Bv1G025800, TRITD6Bv1G068750, TRITD6Bv1G142140, TRITD6Bv1G158130, TRITD6Bv1G164970, TRITD6Bv1G164990, TRITD6Bv1G165020, TRITD6Bv1G179100, TRITD7Av1G202970, TRITD7Bv1G156510